Organism: Penicillium italicum. Proteins placed by automatic annotation (unreviewed entries).

Member: molybdopterin synthase sulfurtransferase (EC 2.8.1.11); molybdopterin-synthase adenylyltransferase (EC 2.7.7.80). Genes: uba4 (PITC_034090, A0A0A2LE97)
  [molybdopterin-synthase sulfur-carrier protein]-C-terminal Gly-Gly-AMP + S-sulfanyl-L-cysteinyl-[cysteine desulfurase] + AH2 = [molybdopterin-synthase sulfur-carrier protein]-C-terminal-Gly-aminoethanethioate + L-cysteinyl-[cysteine desulfurase] + A + AMP + 2 H(+) [RHEA:48612]
  [molybdopterin-synthase sulfur-carrier protein]-C-terminal Gly-Gly + ATP + H(+) = [molybdopterin-synthase sulfur-carrier protein]-C-terminal Gly-Gly-AMP + diphosphate [RHEA:43616]
Member: tRNA carboxymethyluridine synthase (EC 2.3.1.311). Genes: PITC_033070 (A0A0A2L9K3)
  uridine(34) in tRNA + acetyl-CoA + S-adenosyl-L-methionine + H2O = 5-(carboxymethyl)uridine(34) in tRNA + 5'-deoxyadenosine + L-methionine + CoA + 2 H(+) [RHEA:61020]
Other members. Genes: URM1 (PITC_071990, A0A0A2K7C1), PITC_071980 (A0A0A2KA26), PITC_072520 (A0A0A2KBT3), PITC_038870 (A0A0A2KK77), PITC_071220 (A0A0A2KKZ7), NCS2 (PITC_019520, A0A0A2L330), NCS6 (PITC_031120, A0A0A2L4C1), PITC_001390 (A0A0A2LF71)

Pathway: 5-methoxycarbonylmethyl-2-thiouridine-tRNA biosynthesis (trna modification) in Penicillium italicum.
